MapMan bin: Amino acid metabolism > biosynthesis > pyruvate family > alanine
Species: Olea europaea
Database: MapMan bin assignment (PLAZA 5.0)
Identifier: 4.1.3.1
Parent bin: Amino acid metabolism > biosynthesis > pyruvate family
Child terms with annotated genes: Amino acid metabolism > biosynthesis > pyruvate family > alanine > alanine aminotransferase (1)

Amino acid metabolism > biosynthesis > pyruvate family > alanine > alanine aminotransferase (1):
- Oeu019507.1
